# WFIKKN2
Organism: Homo sapiens
Evidence: text mining, prediction, high-throughput screens or automatic expansion of pathway diagrams; not curated as such by hand
Identifier: Q8TEU8
Protein name: WAP, Kazal, immunoglobulin, Kunitz and NTR domain-containing protein 2

Text-mined or predicted regulation:
1. Transcription factors without a cited paper, each regulates transcription of WFIKKN2: CEBPA, CTCF, EGR1, ESR1, HNF4A, SOX2, STAT1, TFAP2C [PAZAR, DoRothEA confidence D]

Intercellular roles and location: extracellular, ligand, ligand regulator, secreted, secreted peptidase inhibitor